Organism: Pseudomonas japonica. Proteins placed by automatic annotation (unreviewed entries).

Sub-pathway: acetoacetate and fumarate from L-phenylalanine
Step 1 of 6: phenylalanine 4-monooxygenase (EC 1.14.16.1). Genes: SAMN05444352_10632 (A0A239DFV6)
  (6R)-L-erythro-5,6,7,8-tetrahydrobiopterin + L-phenylalanine + O2 = (4aS,6R)-4a-hydroxy-L-erythro-5,6,7,8-tetrahydrobiopterin + L-tyrosine [RHEA:20273]
Step 4 of 6: homogentisate 1,2-dioxygenase (EC 1.13.11.5). Genes: hmgA (SAMN05444352_10161, A0A238ZYD8)
  homogentisate + O2 = 4-maleylacetoacetate + H(+) [RHEA:15449]

Not placed at a step:
Other members. Genes: SAMN05444352_10162 (A0A238ZYF7)

Pathway: L-phenylalanine degradation (amino-acid degradation) in Pseudomonas japonica.
